# Biotin-Carboxyl Carrier Protein Assembly (SMP0361360)

Organism: Bacteroides fluxus YIT 12057
Category: Metabolite Pathway / Metabolic
Propagated by homology from SMP0002079

## Description
The assembly of a biotin-carboxyl carrier protein starts with a biotin carboxyl carrier protein monomer interacting with an ATP, and a biotin through a biotin -acetyl-coa-carboxylase ligase resulting in the release of a hydrogen ion, an AMP, a diphosphate and a biotynylated BCCP monomer. The latter compound reacts spontaneously to create a biotinylated BCCP dimer. This compound in turn reacts with a hydrogen carbonate and an ATP driven biotin carboxylase resulting in the release of ADP, a hydrogen Ion , a phosphate and a carboxylated biotinylated BCCP dimer. This complex can be degraded by reacting with water, an acetyl0CoA, and an ATP driven acetyl-CoA carboxyltransferase resulting in the release of a hydrogen ion, a phosphate, an ADP, a malonyl-CoA and a biotynylated BCCP dimer

## Proteins
Biotin carboxylase; Decarboxylase 

## Genes in the diagram
HMPREF9446_01444, HMPREF9446_02363, HMPREF9446_02361, HMPREF9446_00013

## Compounds and other labels in the diagram
a biotinylated [BCCP dimer]; Acetyl-CoA; Adenosine diphosphate; Adenosine monophosphate; Adenosine triphosphate; Biotin; Biotin-Carboxyl Carrying Protein; Biotinylated [BCCP monomer]; carboxylated-biotinylated [BCCP dimer]; Glutaconyl-CoA; Hydrogen carbonate; Hydrogen Ion; Malonyl-CoA; Phosphate; Protein; Pyrophosphate; Water

## Reactions among these elements
1. Adenosine triphosphate + Biotin + Biotin-Carboxyl Carrying Protein => Hydrogen Ion + Adenosine monophosphate + Pyrophosphate + Biotinylated [BCCP monomer]; catalysed by biotin-[acetyl-CoA carboxylase] synthetase
2. Biotinylated [BCCP monomer] => a biotinylated [BCCP dimer]